External stimuli response > symbiont > solute transport
Carica papaya, MapMan bin assignment (PLAZA 5.0)

Identifier: 26.10.4
Parent bin: External stimuli response > symbiont
Child terms with annotated genes: External stimuli response > symbiont > solute transport > lipid transporter (STR) (2); External stimuli response > symbiont > solute transport > phosphate transporter (PT4) (1)

External stimuli response > symbiont > solute transport > lipid transporter (STR) (2):
Cpa.g.sc755.4, Cpa.g.sc3.375

External stimuli response > symbiont > solute transport > phosphate transporter (PT4) (1):
- Cpa.g.sc3.46
